MapMan bin: Redox homeostasis > enzymatic reactive oxygen scavenging > superoxide dismutase activities > iron superoxide dismutase (FSD)
Species: Physcomitrium patens
Database: MapMan bin assignment (PLAZA 5.0)
Identifier: 10.2.1.1
Parent bin: Redox homeostasis > enzymatic reactive oxygen scavenging > superoxide dismutase activities

Genes assigned to this bin (2):
- LOC112293646 (superoxide dismutase [Fe], chloroplastic)
- LOC112284296 (superoxide dismutase [Fe], chloroplastic)
